Organism: Hoyosella subflava DQS3-9A1, genome GCF_000214175.1 (Actinomycetota); 3 of 11 orthologous groups of one pathway present.

- EccB, Type VII secretion system protein EccB (COG6049): AS9A_RS02450 (WP_237707865.1, 473 aa)
- EccC, Type VII secretion system protein EccC (COG6062): AS9A_RS19390 (WP_041451231.1, 1348 aa)
- EspG, Type VII secretion-associated protein EspG (COG6054): AS9A_RS00420 (WP_013804898.1, 256 aa), AS9A_RS14325 (WP_013807774.1, 247 aa)
Not found in this genome: EccA (COG1223), EccE (COG6050), EspE (COG6052), EspF (COG6053), EspH (COG6055), EspJ (COG6056), EspK (COG6057), EssA (COG6051)

Pathway or system: Type VII secretion system.
